A KEGG organism pathway
Organism: Gracilibacillus salinarum (Prokaryotes > Bacteria > Bacilli > Gracilibacillus)
Derived from the reference map by orthology, which does not show that the pathway is active here.

[Reactions]
- 2-Oxo-3-hydroxy-4-phosphobutanoate <=> O-Phospho-4-hydroxy-L-threonine. O-Phospho-4-hydroxy-L-threonine + 2-Oxoglutarate <=> 2-Oxo-3-hydroxy-4-phosphobutanoate + L-Glutamate (R05085, EC 2.6.1.52). Catalysed by phosphoserine aminotransferase: serC (MUN87_11190).
- D-Ribose 5-phosphate + D-Glyceraldehyde 3-phosphate + L-Glutamine => Pyridoxal phosphate. D-Ribose 5-phosphate + D-Glyceraldehyde 3-phosphate + L-Glutamine <=> Pyridoxal phosphate + L-Glutamate + 3 H2O + Orthophosphate (R10089, EC 4.3.3.6). Catalysed by pyridoxal 5'-phosphate synthase pdxS subunit: pdxS (MUN87_13715); pyridoxal 5'-phosphate synthase pdxT subunit: pdxT (MUN87_13720).
- O-Phospho-4-hydroxy-L-threonine => 4-Hydroxy-L-threonine. O-Phospho-4-hydroxy-L-threonine + H2O <=> 4-Hydroxy-L-threonine + Orthophosphate (R05086, EC 4.2.3.1). Catalysed by threonine synthase: MUN87_12735, thrC (MUN87_22230).
- Pyridoxal => Pyridoxal phosphate. ATP + Pyridoxal <=> ADP + Pyridoxal phosphate (R00174, EC 2.7.1.35). Catalysed by pyridoxine kinase: thiD (MUN87_16180).
- Pyridoxine => Pyridoxine phosphate. ATP + Pyridoxine <=> ADP + Pyridoxine phosphate (R01909, EC 2.7.1.35). Catalysed by pyridoxine kinase: thiD.
- Pyridoxamine => Pyridoxamine phosphate. ATP + Pyridoxamine <=> ADP + Pyridoxamine phosphate (R02493, EC 2.7.1.35). Catalysed by pyridoxine kinase: thiD.

The pathway described above: Vitamin B6 metabolism - Gracilibacillus salinarum
KEGG pathway gsm00750
Class: Metabolism > Metabolism of cofactors and vitamins

[Modules complete in this genome]
- Pyridoxal phosphate biosynthesis, R5P + glyceraldehyde-3P + glutamine => pyridoxal-P (M00916)
